Transport in Hyphomonas adhaerens MHS 3
Subsystem of EMBL GEMs Hyphomonas adhaerens MHS 3, a genome-scale metabolic model of Hyphomonas adhaerens MHS 3. It holds 42 reactions and 23 genes.
The model file names no subsystems; reactions are grouped by the subsystem or pathway that their identifiers have in BiGG, VMH, KEGG or MetaCyc, so a group may be only a fragment of its pathway.

- Adenosine [extracellular space] + H+ [extracellular space] → Adenosine [cytosol] + H+ [cytosol]. Adenosine transport in via proton symport, encoded by WP_035573780.1.
- L-Arabinose [extracellular space] + H+ [extracellular space] ⇌ L-Arabinose [cytosol] + H+ [cytosol]. L-arabinose transport via proton symport, encoded by WP_035568697.1 or WP_084331875.1.
- L-Aspartate [extracellular space] + H+ [extracellular space] ⇌ L-Aspartate [cytosol] + H+ [cytosol]. L aspartate reversible transport via proton symport, encoded by WP_035569752.1.
- R R 2 3 Butanediol [cytosol] ⇌ R R 2 3 Butanediol [extracellular space]. R R  butanediol transport, no gene assigned.
- Cadmium [cytosol] + H+ [extracellular space] + Potassium [extracellular space] → H+ [cytosol] + Potassium [cytosol] + Cadmium [extracellular space]. Cadminum transport out via antiport, no gene assigned.
- ATP [cytosol] + H2O [cytosol] + Choline sulfate [extracellular space] → ADP [cytosol] + H+ [cytosol] + Phosphate [cytosol] + Choline sulfate [cytosol]. Choline sulfate transport in via ABC system, no gene assigned.
- Citrate [extracellular space] + Co2+ [extracellular space] + H+ [extracellular space] → Citrate [cytosol] + Co2+ [cytosol] + H+ [cytosol]. Citrate transport in via Co complex, no gene assigned.
- Citrate [extracellular space] + H+ [extracellular space] + Zinc [extracellular space] → Citrate [cytosol] + H+ [cytosol] + Zinc [cytosol]. Citrate transport in via Zn complex, no gene assigned.
- ATP [cytosol] + H2O [cytosol] + Crotonobetaine [extracellular space] → ADP [cytosol] + Crotonobetaine [cytosol] + H+ [cytosol] + Phosphate [cytosol]. Crotonobetaine transport in via ABC system, no gene assigned.
- ATP [cytosol] + Cu2+ [cytosol] + H2O [cytosol] → ADP [cytosol] + H+ [cytosol] + Phosphate [cytosol] + Cu2+ [extracellular space]. Copper export via ATPase (EC 3.6.3.4), encoded by WP_035568588.1.
- Cytidine [extracellular space] + H+ [extracellular space] → Cytidine [cytosol] + H+ [cytosol]. Cytidine transport in via proton symport, encoded by WP_035573780.1.
- H+ [extracellular space] + Diacetyl [cytosol] → H+ [cytosol] + Diacetyl [extracellular space]. Diacetyl transport out via proton antiport, no gene assigned.
- D-Alanine [extracellular space] + H+ [extracellular space] ⇌ D-Alanine [cytosol] + H+ [cytosol]. D-alanine transport via proton symport, encoded by WP_051595900.1.
- H+ [extracellular space] + Dextrin [extracellular space] → H+ [cytosol] + Dextrin [cytosol]. Dextrin transport in via proton symport, no gene assigned.
- H+ [extracellular space] + D-Serine [extracellular space] ⇌ H+ [cytosol] + D-Serine [cytosol]. D-serine transport via proton symport, encoded by WP_051595900.1.
- ATP [cytosol] + H2O [cytosol] + Fe2+ [extracellular space] → ADP [cytosol] + Fe2+ [cytosol] + H+ [cytosol] + Phosphate [cytosol]. Iron (II) transport via ABC system, encoded by WP_051596276.1.
- ATP [cytosol] + H2O [cytosol] + 2 Citrate [extracellular space] + Fe3+ [extracellular space] → ADP [cytosol] + 2 Citrate [cytosol] + Fe3+ [cytosol] + H+ [cytosol] + Phosphate [cytosol]. Iron  III  dicitrate transport via ABC system, encoded by WP_035569101.1.
- Phosphoenolpyruvate [cytosol] + D-Fructose [extracellular space] → D-Fructose 1-phosphate [cytosol] + Pyruvate [cytosol]. D-fructose transport via PEP:Pyr PTS, encoded by WP_035569316.1.
- D-Fructose [periplasm] + H+ [periplasm] → D-Fructose [cytosol] + H+ [cytosol]. D-fructose transport in via proton symport (periplasm), encoded by WP_051596321.1.
- Fumarate [extracellular space] + H+ [extracellular space] ⇌ Fumarate [cytosol] + H+ [cytosol]. Fumarate reversible transport via symport, encoded by WP_035569752.1.
- D-Galactose [extracellular space] + H+ [extracellular space] → D-Galactose [cytosol] + H+ [cytosol]. D galactose transport in via proton symport, encoded by WP_035568697.1.
- D-Galacturonate [extracellular space] + H+ [extracellular space] ⇌ D-Galacturonate [cytosol] + H+ [cytosol]. D-galacturonate transport via proton symport, reversible, encoded by WP_035568848.1.
- D-Glucuronate [extracellular space] + H+ [extracellular space] ⇌ D-Glucuronate [cytosol] + H+ [cytosol]. D-glucuronate transport via proton symport, reversible, encoded by WP_035568848.1.
- L-Glutamate [extracellular space] + H+ [extracellular space] ⇌ L-Glutamate [cytosol] + H+ [cytosol]. L glutamate transport via proton symport  reversible, encoded by WP_035569752.1.
- L-Glutamate [extracellular space] + Sodium [extracellular space] → L-Glutamate [cytosol] + Sodium [cytosol]. Na+/glutamate symport, encoded by WP_035569752.1.
- Glycine betaine [extracellular space] + H+ [extracellular space] ⇌ Glycine betaine [cytosol] + H+ [cytosol]. Glycine betaine transport via proton symport, reversible, encoded by WP_084332042.1.
- H+ [extracellular space] + 4-Hydroxyphenylacetate [extracellular space] ⇌ H+ [cytosol] + 4-Hydroxyphenylacetate [cytosol]. Ydroxyphenylacetate transport in via proton symporter, encoded by WP_035570894.1.
- Potassium [extracellular space] → Potassium [cytosol]. Potassium transport via uniport (facilitated diffusion), encoded by WP_051595842.1.
- L-Lysine [cytosol] + H+ [extracellular space] → H+ [cytosol] + L-Lysine [extracellular space]. L lysine transport out via proton antiport reversible, encoded by WP_035569575.1.
- L-Lactate [cytosol] + Sodium [cytosol] + 2 H+ [extracellular space] + L-Malate [extracellular space] → 2 H+ [cytosol] + L-Malate [cytosol] + L-Lactate [extracellular space] + Sodium [extracellular space]. Malate HNa lactate antiporter, encoded by WP_035569188.1.
- H+ [extracellular space] + L-Malate [extracellular space] ⇌ H+ [cytosol] + L-Malate [cytosol]. L malate reversible transport via proton symport, encoded by WP_035569752.1.
- ATP [cytosol] + H2O [cytosol] + Maltoheptaose [extracellular space] → ADP [cytosol] + H+ [cytosol] + Maltoheptaose [cytosol] + Phosphate [cytosol]. MALTHPabc, no gene assigned.
- Magnesium [extracellular space] → Magnesium [cytosol]. Magnesium transport in/out via permease (no H+), encoded by WP_035571388.1.
- Sodium [cytosol] + 2 H+ [extracellular space] → 2 H+ [cytosol] + Sodium [extracellular space]. Sodium proton antiporter (H:NA is 2), encoded by WP_035573387.1.
- H+ [periplasm] + Ammonium [periplasm] → H+ [cytosol] + Ammonium [cytosol]. Ammonia ireversible transport (periplasm), encoded by WP_035569650.1.
- ATP [cytosol] + H2O [cytosol] + Nickel [extracellular space] → ADP [cytosol] + H+ [cytosol] + Nickel [cytosol] + Phosphate [cytosol]. Nickel transport via ABC system (EC 3.6.3.24), no gene assigned.
- Phthiocerol dimycocerosate A (Mtb) [cytosol] → Phthiocerol dimycocerosate A (Mtb) [extracellular space]. Pdima translocase, no gene assigned.
- ATP [cytosol] + H2O [cytosol] + Phosphate [extracellular space] → ADP [cytosol] + H+ [cytosol] + 2 Phosphate [cytosol]. Phosphate transport via ABC system (EC 3.6.3.27), encoded by WP_084331984.1.
- H+ [extracellular space] + Sulfate [extracellular space] → H+ [cytosol] + Sulfate [cytosol]. Sulfate transport in via proton symport, encoded by WP_035568630.1 or WP_035570438.1 or WP_035570660.1.
- Sulfur [extracellular space] ⇌ Sulfur [cytosol]. Sulfur diffusion, spontaneous (no gene).
- H+ [extracellular space] + Thymidine [extracellular space] → H+ [cytosol] + Thymidine [cytosol]. Thymidine transport in via proton symport, encoded by WP_035573780.1.
- H+ [extracellular space] + Thymine [extracellular space] ⇌ H+ [cytosol] + Thymine [cytosol]. Thymine transport inout via proton symport, no gene assigned.